Clusters of the STRING functional association network
Organism: Pyrococcus furiosus DSM 3638
Each line gives the genes, then the name.

PF_RS09025, PF_RS09040, PF_RS09045, PF_RS09055, cas4 -> Mixed, incl. CRISPR-associated protein Cas4, and YfcE-like, metallophosphatase domain
PF_RS00835, nnrD, PF_RS01460, nikR, PF_RS01915, arsB, PF_RS02840, PF_RS02865, PF_RS03630, PF_RS03635, PF_RS03640, PF_RS03645, PF_RS03650, PF_RS03655, PF_RS03660, cpaM, PF_RS03670, PF_RS03675, PF_RS03680, PF_RS03735, PF_RS03740, PF_RS03745, PF_RS03750, PF_RS03755, PF_RS03770, PF_RS03790, PF_RS03795, PF_RS04270, feoB, PF_RS04320, PF_RS04325, PF_RS04330, glmM, PF_RS05095, PF_RS05360, PF_RS05980, PF_RS11205, dps, PF_RS05995, PF_RS06000, PF_RS06005, sorA, rub, PF_RS06420, PF_RS06425, PF_RS06430, sufB, sufC, PF_RS06455, PF_RS06880, trxB, lrpA, PF_RS08990, PF_RS08995, PF_RS09585 -> Mixed, incl. Ion transport, and Response to chemical
nnrD, nikR, PF_RS01915, arsB, PF_RS02840, PF_RS02865, PF_RS03630, PF_RS03635, PF_RS03640, PF_RS03645, PF_RS03650, PF_RS03655, PF_RS03660, cpaM, PF_RS03670, PF_RS03675, PF_RS03680, PF_RS03735, PF_RS03740, PF_RS03745, PF_RS03755, PF_RS03770, PF_RS04270, feoB, PF_RS04320, PF_RS04325, PF_RS04330, glmM, PF_RS05095, PF_RS05995, PF_RS06880, lrpA, PF_RS08990, PF_RS08995, PF_RS09585 -> Mixed, incl. Ion transmembrane transporter activity, and Response to chemical
arsB, PF_RS02840, PF_RS03630, PF_RS03635, PF_RS03640, PF_RS03645, PF_RS03650, PF_RS03655, PF_RS03660, cpaM, PF_RS03670, PF_RS03675, PF_RS03680, PF_RS09585 -> Mixed, incl. Oxidoreductase activity, acting on a sulfur group of donors, and Heavy-metal-associated domain
PF_RS03635, PF_RS03640, PF_RS03645, PF_RS03650, PF_RS03655, PF_RS03660 -> Mixed, incl. Oxidoreductase activity, acting on a sulfur group of donors, and Heavy-metal-associated domain
PF_RS01915, PF_RS02865, PF_RS03770, PF_RS04270, feoB, PF_RS04320, PF_RS04325, PF_RS04330, glmM, PF_RS05995, PF_RS06880, PF_RS08990, PF_RS08995 -> Mixed, incl. Cation efflux family, and Metal ion transport
PF_RS01915, PF_RS04270, PF_RS05995, PF_RS08990, PF_RS08995 -> Mixed, incl. DTXR-type HTH domain, and ABC 3 transport family
PF_RS02405, eif2b, eif2a, eif2g, yciH -> Translational initiation
feoB, PF_RS04320, PF_RS04325, PF_RS04330, glmM -> Mixed, incl. TatD related DNase, and Iron ion transmembrane transport
PF_RS00835, PF_RS01460, PF_RS03750, PF_RS03790, PF_RS03795, PF_RS05360, PF_RS05980, PF_RS11205, dps, PF_RS06000, PF_RS06005, sorA, rub, PF_RS06420, PF_RS06425, PF_RS06430, sufB, sufC, PF_RS06455, trxB -> Mixed, incl. Ferritin-like superfamily, and Detoxification
PF_RS03750, PF_RS03790, PF_RS03795, PF_RS05980, PF_RS11205, dps, PF_RS06000, PF_RS06005, sorA, rub, PF_RS06420 -> Ferritin-like superfamily, and Detoxification
PF_RS03750, PF_RS03790, PF_RS03795, sorA, rub, PF_RS06420 -> Rubredoxin-like domain, and Detoxification
PF_RS01460, PF_RS05360, PF_RS06430, sufB, sufC -> SUF system FeS cluster assembly, SufBD, and Iron-sulfur cluster assembly protein
PF_RS03515, PF_RS03520, PF_RS03525, PF_RS03530, PF_RS11280, PF_RS03540 -> Mixed, incl. Rubredoxin-oxygen oxidoreductase, and Cupin domain
PF_RS00040, PF_RS00055, PF_RS03500, hcp, pstS, pstC, pstA, pstB, PF_RS05070, PF_RS05075, PF_RS05080, PF_RS05085, PF_RS05090, PF_RS05110, PF_RS05115, PF_RS05125, PF_RS05130, PF_RS05135, PF_RS05510, PF_RS05915, PF1220, PF_RS06115, PF_RS06120, PF_RS06125, PF_RS07000, PF_RS07200, PF_RS09860 -> Mixed, incl. Phosphate ion transport, and PhoU-like domain superfamily
PF_RS00055, pstS, pstC, pstA, pstB, PF_RS05070, PF_RS05075, PF_RS05080, PF_RS05085, PF_RS05090, PF_RS05110, PF_RS05115, PF_RS05125, PF_RS05130, PF_RS05135, PF_RS05510, PF_RS05915, PF_RS07000 -> Mixed, incl. Phosphate ion transport, and PhoU-like domain superfamily
PF_RS05110, PF_RS05115, PF_RS05125, PF_RS05130, PF_RS05135 -> Mixed, incl. Phosphate transporter, and Phosphoesterase, MJ0037
pstS, pstC, pstA, pstB, PF_RS05075 -> Phosphate ion transmembrane transport, and Anion homeostasis
PF_RS00040, PF1220, PF_RS06115, PF_RS06120, PF_RS06125 -> ATP-sulfurylase, and FHIT family
mtnP, speE, PF_RS00635, PF_RS00640, PF_RS01125, PF_RS01130, PF_RS01145, PF0225, PF0226, PF_RS01215, PF_RS02560, bpsA, PF_RS05575, PF_RS05930, PF_RS05935, PF_RS05940, PF_RS05945, PF_RS05950, PF_RS06735, PF_RS06740, mtnA, PF_RS07720, PF_RS07725, mtaD, pdaD, speH, speB -> Mixed, incl. Arginine and proline metabolism, and Cellular metabolic compound salvage
mtnP, speE, PF_RS02560, mtnA, PF_RS07720, PF_RS07725, mtaD, pdaD, speH, speB -> Arginine and proline metabolism, and Cellular metabolic compound salvage
speE, PF_RS02560, pdaD, speH, speB -> Arginine and proline metabolism
PF_RS01125, PF_RS01130, PF_RS01145, PF0225, PF0226, PF_RS01215, bpsA, PF_RS05575, PF_RS05930, PF_RS05935, PF_RS05940, PF_RS05945, PF_RS05950 -> Mixed, incl. Acyl-CoA N-acyltransferase, and Peptidase family M28
PF_RS01125, PF_RS01130, PF_RS01145, PF0225, PF0226 -> Mixed, incl. Acetyltransferase (GNAT) domain, and HAD-superfamily hydrolase,subfamily IIIA
PF_RS05930, PF_RS05935, PF_RS05940, PF_RS05945, PF_RS05950 -> Mixed, incl. Peptidase family M28, and Thioredoxin-like superfamily
PF_RS00645, PF_RS03045, snatA, PF_RS04230, PF_RS04235, PF_RS04990, PF_RS04995, PF_RS05000, PF_RS05005, PF_RS05010, PF_RS05015, PF_RS05270, PF_RS05275, PF_RS05280, PF_RS05285, PF_RS06760, vapB, PF_RS06885, PF_RS06965, PF_RS06970, PF_RS07365, PF_RS07440, PF_RS07560, PF_RS07935, PF_RS07940, PF_RS07945, top6A, top6B, sppA, PF_RS07980, PF_RS07985, PF_RS08230, PF_RS08235, lig, PF_RS09340, PF_RS09345 -> Mostly uncharacterized, incl. Protein MJ0683-like, and DNA replication
PF_RS04990, PF_RS04995, PF_RS05000, PF_RS05005, PF_RS05010, PF_RS05015, PF_RS05270, PF_RS05275, PF_RS05280, PF_RS06760, vapB, PF_RS07935, PF_RS07940, PF_RS07945, top6A, top6B, sppA, PF_RS07980, PF_RS07985, PF_RS09340, PF_RS09345 -> Mostly uncharacterized, incl. Type II secretion system GspF domain superfamily, and DNA unwinding involved in DNA replication
PF_RS04990, PF_RS04995, PF_RS05000, PF_RS05005, PF_RS05010, PF_RS05015, PF_RS05270, PF_RS05275, PF_RS05280, PF_RS06760, vapB, PF_RS09340, PF_RS09345 -> Mixed, incl. Type II secretion system GspF domain superfamily, and Pae0151-like, PIN domain
PF_RS04990, PF_RS04995, PF_RS05000, PF_RS05005, PF_RS05010 -> Type II secretion system GspF domain superfamily, and Type II/IV secretion system protein
PF_RS07935, PF_RS07940, PF_RS07945, top6A, top6B -> DNA unwinding involved in DNA replication, and Homeobox-like domain superfamily
PF_RS00645, PF_RS03045, snatA, PF_RS04230, PF_RS04235, PF_RS05285, PF_RS06965, PF_RS06970, PF_RS07365, PF_RS07440, PF_RS07560, lig -> Mixed, incl. Protein MJ0683-like, and DEAD/H associated
PF_RS00645, PF_RS03045, snatA, PF_RS05285, PF_RS07440, PF_RS07560, lig -> Mixed, incl. DEAD/H associated, and MarC family integral membrane protein
PF_RS00015, PF_RS00045, pgk2, cpgS, wtpA, wtpB, wtpC, moaA, PF_RS00500, PF_RS01535, PF_RS01745, cmo, PF_RS01760, aor, PF0347, moaB, PF_RS02790, PF_RS02795, mobA, PF_RS03290, PF_RS03295, PF_RS03300, PF_RS04950, PF_RS06010, for, PF_RS06210, PF_RS06215, PF_RS06220, PF_RS06450, PF_RS07395, PF_RS07405, PF_RS07410, PF_RS07415, PF_RS07420, PF_RS07425, fdhF, PF_RS07650, PF_RS07655, PF_RS07660, PF_RS08085, PF_RS09010, moaC, PF_RS09870, PF_RS09875, PF_RS09890, PF_RS09905 -> Mixed, incl. Sulfur relay system, and Aldehyde ferredoxin oxidoreductase activity
PF_RS00015, PF_RS00045, pgk2, cpgS, wtpA, wtpB, wtpC, moaA, PF_RS00500, PF_RS01535, PF_RS01745, cmo, PF_RS01760, aor, PF0347, moaB, PF_RS02790, PF_RS02795, mobA, PF_RS03290, PF_RS03295, PF_RS03300, for, PF_RS06450, PF_RS07395, PF_RS07405, PF_RS07410, PF_RS07415, PF_RS07420, PF_RS07425, PF_RS08085, PF_RS09010, moaC, PF_RS09870, PF_RS09875, PF_RS09890, PF_RS09905 -> Mixed, incl. Sulfur relay system, and Aldehyde ferredoxin oxidoreductase activity
PF_RS00015, PF_RS00045, moaA, PF_RS00500, PF_RS01535, PF_RS01745, cmo, PF_RS01760, aor, PF0347, moaB, PF_RS02790, PF_RS02795, mobA, for, PF_RS06450, PF_RS07395, PF_RS07405, PF_RS07410, PF_RS07415, PF_RS07420, PF_RS07425, PF_RS08085, PF_RS09010, moaC, PF_RS09870, PF_RS09875, PF_RS09890, PF_RS09905 -> Mixed, incl. Prosthetic group metabolic process, and Aldehyde ferredoxin oxidoreductase activity
PF_RS00015, PF_RS00045, moaA, PF_RS00500, PF_RS01535, PF_RS01745, cmo, PF_RS01760, aor, PF0347, moaB, PF_RS02790, PF_RS02795, mobA, for, PF_RS06450, PF_RS08085, PF_RS09010, moaC, PF_RS09870, PF_RS09875, PF_RS09890, PF_RS09905 -> Prosthetic group metabolic process, and Sulfur relay system
PF_RS00015, PF_RS00045, moaA, PF_RS00500, PF_RS01760, moaB, PF_RS02790, PF_RS02795, mobA, PF_RS06450, PF_RS08085, PF_RS09010, moaC -> Sulfur relay system, and MoeA, C-terminal, domain IV
moaA, PF_RS00500, moaB, PF_RS02790, mobA, PF_RS09010, moaC -> Prosthetic group metabolic process
PF_RS00015, PF_RS00045, PF_RS01760, PF_RS02795, PF_RS06450 -> ThiF family, and MoaD, archaeal-type
eif6, PF_RS05020, PF_RS05190, rps8e, PF_RS07500 -> Ferrous iron transport protein B, and Ribonucleoprotein complex binding
